Acetyl-CoA biosynthesis in Candidatus Borrelia tachyglossi

Class: Metabolic intermediate biosynthesis. Proteins placed by automatic annotation (unreviewed entries).

Sub-pathway: acetyl-CoA from acetate
Step 1 of 2: acetate kinase (EC 2.7.2.1). Genes: ackA (CR532_03255, A0A2S1LXF2)
  acetate + ATP = acetyl phosphate + ADP [RHEA:11352]
